MapMan bin: Solute transport > carrier-mediated transport > APC superfamily > borate transporter (BOR)
Species: Dioscorea dumetorum
Database: MapMan bin assignment (PLAZA 5.0)
Identifier: 24.2.3.6
Parent bin: Solute transport > carrier-mediated transport > APC superfamily

Genes assigned to this bin (8):
- DDU124G0036
- DDU274G0663
- DDU314G0344
- DDU479G0230
- DDU512G0168
- DDU521G0216
- DDU526G0109
- DDU918G0015
